Glycine, serine, alanine, and threonine metabolism in Comamonas granuli NBRC 101663
Subsystem of EMBL GEMs Comamonas granuli NBRC 101663, a genome-scale metabolic model of Comamonas granuli NBRC 101663. It holds 3 reactions and 3 genes.
The model file names no subsystems; reactions are grouped by the subsystem or pathway that their identifiers have in BiGG, VMH, KEGG or MetaCyc, so a group may be only a fragment of its pathway.

- L-Homoserine + Nicotinamide adenine dinucleotide <=> L-Aspartate 4-semialdehyde + H+ + Nicotinamide adenine dinucleotide - reduced in the cytosol. HSDx (EC 1.1.1.3), encoded by WP_042429235.1.
- L-Allo-threonine => Acetaldehyde + Glycine in the cytosol. L-allo-Threonine Aldolase (EC 4.1.2.5), encoded by WP_042425724.1 or WP_042428999.1.
- L-Threonine => Acetaldehyde + Glycine in the cytosol. Threonine aldolase (EC 4.1.2.5), encoded by WP_042425724.1 or WP_042428999.1.

Genes: WP_042429235.1, WP_042425724.1, WP_042428999.1